Pathway: Chloroalkane and chloroalkene degradation - Streptococcus dentalis
KEGG pathway sden00625
Organism: Streptococcus dentalis (Prokaryotes > Bacteria > Bacilli > Streptococcus)
Projected from a reference pathway through KEGG orthologs, so not all of it need apply to this organism.
Class: Metabolism > Xenobiotics biodegradation and metabolism

## Reactions
- trans-3-Chloro-2-propene-1-ol => trans-3-Chloroallyl aldehyde. trans-3-Chloro-2-propene-1-ol + NAD+ <=> trans-3-Chloroallyl aldehyde + NADH + H+ (R05233, EC 1.1.1.1). Catalysed by acetaldehyde dehydrogenase / alcohol dehydrogenase: adhE (SM121_01830); alcohol dehydrogenase, propanol-preferring: adhP (SM121_09615).
- cis-3-Chloro-2-propene-1-ol => cis-3-Chloroallyl aldehyde. cis-3-Chloro-2-propene-1-ol + NAD+ <=> cis-3-Chloroallyl aldehyde + NADH + H+ (R05234, EC 1.1.1.1). Catalysed by acetaldehyde dehydrogenase / alcohol dehydrogenase: adhE; alcohol dehydrogenase, propanol-preferring: adhP.
